glutathione-peroxide redox reactions

Organism: Panicum hallii
Source: PhalliiCyc enzyme list, placed on PMN pathways by enzyme name (computationally predicted pathway/genome database)

Identifier: PWY-4081
Pathway class: Reductant Biosynthesis
Evidence in the reference record: computational

Summary (from the reference record of this pathway):
General background: Within their life cycle plants are constantly confronted with the production of reactive oxygen species (ROS) generated in several metabolic processes such as photosynthesis and respiration. Plants have developed a sophisticated defense system including non-enzymatic and highly efficient enzymatic mechanisms to be protected from oxidative damage [PMID 11867229]. Thiols such as the main thiol and reductant in plants glutathione are involved in the detoxification of ROS and related stress factors maintaining the redox balance of the cell (see γ-glutamyl cycle). About the pathway: This pathway shows the reduction of various molecules such as peroxides, or protein-disulfides that are formed from two molecules of glutathione (GSH) and are condensed into the oxidized form of glutathione disulfide (GSSG). The Arabidopsis genome contains a small group of 8 genes encoding for glutathione peroxidases (GLX1-8) which have been shown to be expressed in various cell compartments [PMID 14617062] [PMID 17096689]. Amongst those GLX6 has been demonstrated to catalyze the reduction of hydroperoxides of phospholipids, hence acting as a phospholipid hydroperoxide glutathione peroxidase (PHGPX) (EC 1.11.1.12) in both mitochondria and cytosol [PMID 9511228] [PMID 14617062]. The exact molecular function of most of the remaining glutathione peroxidases remain to be experimentally verified, but it has been suggested that those isoenzymes may function to detoxify hydrogen peroxide using thioredoxin instead of glutathione [PMID 17096689]. The back reaction from GSSG to GSH is catalyzed by glutathione reductase. The gene encoding this enzyme has been identified and characterized in Arabidopsis thaliana. Genomic southern analysis indicates that GR exists as a single copy gene in Arabidopsis thaliana.

Reaction steps:
1. 2 glutathione + hydrogen peroxide => glutathione disulfide + 2 H2O (EC 1.11.1.9; GLUTATHIONE-PEROXIDASE-RXN)
   enzyme: glutathione peroxidase, encoded by Pahal.1G338500, Pahal.7G248600, Pahal.7G343100, Pahal.8G124800, Pahal.9G458900, Pahal.9G473400, Pahal.4G300000
   follows step 3
2. 2 glutathione + a hydroperoxy-fatty-acyl-[lipid] => glutathione disulfide + a hydroxy-fatty-acyl-[lipid] + H2O (EC 1.11.1.12; 1.11.1.12-RXN)
   enzyme: glutathione peroxidase, encoded by Pahal.1G338500, Pahal.7G248600, Pahal.7G343100, Pahal.8G124800, Pahal.9G458900, Pahal.9G473400, Pahal.4G300000
   follows step 3
3. glutathione disulfide + NADPH + H+ => 2 glutathione + NADP+ (EC 1.8.1.7; GLUTATHIONE-REDUCT-NADPH-RXN)
   enzyme: glutathione reductase, encoded by Pahal.1G442800, Pahal.9G595300, Pahal.9G251000
   follows step 1

Genes (10): Pahal.1G338500, Pahal.7G248600, Pahal.7G343100, Pahal.8G124800, Pahal.9G458900, Pahal.9G473400, Pahal.4G300000, Pahal.1G442800, Pahal.9G595300, Pahal.9G251000
